Purine metabolism - Protaetiibacter intestinalis
KEGG pathway lyd00230
Organism: Protaetiibacter intestinalis (Prokaryotes > Bacteria > Actinomycetota > Protaetiibacter)
The steps and any description are KEGG's general ones. This genome's genes are matched to them by orthology.
Class: Metabolism > Nucleotide metabolism

[De novo purine biosynthesis, PRPP + glutamine => IMP (module M00048, complete in this genome)]
1. 5-Phospho-alpha-D-ribose 1-diphosphate + L-Glutamine => 5-Phosphoribosylamine. 5-Phosphoribosylamine + Diphosphate + L-Glutamate <=> L-Glutamine + 5-Phospho-alpha-D-ribose 1-diphosphate + H2O (R01072, EC 2.4.2.14). Catalysed by amidophosphoribosyltransferase: D7I47_05210.
2. 5-Phosphoribosylamine => 5'-Phosphoribosylglycinamide. ATP + 5-Phosphoribosylamine + Glycine <=> ADP + Orthophosphate + 5'-Phosphoribosylglycinamide (R04144, EC 6.3.4.13). Catalysed by phosphoribosylamine---glycine ligase: purD (D7I47_05230).
3. 5'-Phosphoribosylglycinamide => 5'-Phosphoribosyl-N-formylglycinamide. 10-Formyltetrahydrofolate + 5'-Phosphoribosylglycinamide <=> Tetrahydrofolate + 5'-Phosphoribosyl-N-formylglycinamide (R04325, EC 2.1.2.2). Catalysed by phosphoribosylglycinamide formyltransferase 1: D7I47_03895.
4. 5'-Phosphoribosyl-N-formylglycinamide => 2-(Formamido)-N1-(5'-phosphoribosyl)acetamidine. ATP + 5'-Phosphoribosyl-N-formylglycinamide + L-Glutamine + H2O <=> ADP + Orthophosphate + 2-(Formamido)-N1-(5'-phosphoribosyl)acetamidine + L-Glutamate (R04463, EC 6.3.5.3). Catalysed by phosphoribosylformylglycinamidine synthase subunit PurS: D7I47_05255; phosphoribosylformylglycinamidine synthase subunit PurQ / glutaminase: purQ (D7I47_05260); phosphoribosylformylglycinamidine synthase subunit PurL: purL (D7I47_05295).
5. 2-(Formamido)-N1-(5'-phosphoribosyl)acetamidine => Aminoimidazole ribotide. ATP + 2-(Formamido)-N1-(5'-phosphoribosyl)acetamidine <=> ADP + Orthophosphate + Aminoimidazole ribotide (R04208, EC 6.3.3.1). Catalysed by phosphoribosylformylglycinamidine cyclo-ligase: D7I47_05205.
6. Aminoimidazole ribotide => 5-Carboxyamino-1-(5-phospho-D-ribosyl)imidazole. ATP + Aminoimidazole ribotide + HCO3- <=> ADP + Orthophosphate + 5-Carboxyamino-1-(5-phospho-D-ribosyl)imidazole (R07404, EC 6.3.4.18). Catalysed by 5-(carboxyamino)imidazole ribonucleotide synthase: D7I47_08695.
7. 5-Carboxyamino-1-(5-phospho-D-ribosyl)imidazole <=> 1-(5-Phospho-D-ribosyl)-5-amino-4-imidazolecarboxylate (R07405, EC 5.4.99.18). Catalysed by 5-(carboxyamino)imidazole ribonucleotide mutase: purE (D7I47_08700).
8. 1-(5-Phospho-D-ribosyl)-5-amino-4-imidazolecarboxylate <=> 1-(5'-Phosphoribosyl)-5-amino-4-(N-succinocarboxamide)-imidazole. ATP + 1-(5-Phospho-D-ribosyl)-5-amino-4-imidazolecarboxylate + L-Aspartate <=> ADP + Orthophosphate + 1-(5'-Phosphoribosyl)-5-amino-4-(N-succinocarboxamide)-imidazole (R04591, EC 6.3.2.6). Catalysed by phosphoribosylaminoimidazole-succinocarboxamide synthase: D7I47_05235.
9. 1-(5'-Phosphoribosyl)-5-amino-4-(N-succinocarboxamide)-imidazole <=> 1-(5'-Phosphoribosyl)-5-amino-4-imidazolecarboxamide. 1-(5'-Phosphoribosyl)-5-amino-4-(N-succinocarboxamide)-imidazole <=> Fumarate + 1-(5'-Phosphoribosyl)-5-amino-4-imidazolecarboxamide (R04559, EC 4.3.2.2). Catalysed by adenylosuccinate lyase: D7I47_05685.
10. 1-(5'-Phosphoribosyl)-5-amino-4-imidazolecarboxamide => 1-(5'-Phosphoribosyl)-5-formamido-4-imidazolecarboxamide. 10-Formyltetrahydrofolate + 1-(5'-Phosphoribosyl)-5-amino-4-imidazolecarboxamide <=> Tetrahydrofolate + 1-(5'-Phosphoribosyl)-5-formamido-4-imidazolecarboxamide (R04560, EC 2.1.2.3). Catalysed by phosphoribosylaminoimidazolecarboxamide formyltransferase / IMP cyclohydrolase: purH (D7I47_03890).
11. 1-(5'-Phosphoribosyl)-5-formamido-4-imidazolecarboxamide <=> IMP. IMP + H2O <=> 1-(5'-Phosphoribosyl)-5-formamido-4-imidazolecarboxamide (R01127, EC 3.5.4.10). Catalysed by phosphoribosylaminoimidazolecarboxamide formyltransferase / IMP cyclohydrolase: purH.

[Guanine ribonucleotide biosynthesis, IMP => GDP,GTP (module M00050, complete in this genome)]
1. IMP => Xanthosine 5'-phosphate. IMP + NAD+ + H2O <=> Xanthosine 5'-phosphate + NADH + H+ (R01130, EC 1.1.1.205). Catalysed by IMP dehydrogenase: D7I47_04030, guaB (D7I47_04040).
2. Xanthosine 5'-phosphate => GMP. ATP + Xanthosine 5'-phosphate + Ammonia <=> AMP + Diphosphate + GMP (R01230, EC 6.3.5.2). Catalysed by GMP synthase (glutamine-hydrolysing): D7I47_04000. Alternatively: ATP + Xanthosine 5'-phosphate + L-Glutamine + H2O <=> AMP + Diphosphate + GMP + L-Glutamate (R01231, EC 6.3.5.2). Catalysed by GMP synthase (glutamine-hydrolysing): D7I47_04000.
3. GMP <=> GDP. ATP + GMP <=> ADP + GDP (R00332, EC 2.7.4.8). Catalysed by guanylate kinase: D7I47_13095.
4. GDP <=> GTP. ATP + GDP <=> ADP + GTP (R00330, EC 2.7.4.6). Catalysed by nucleoside-diphosphate kinase: D7I47_00970.

[Adenine ribonucleotide biosynthesis, IMP => ADP,ATP (module M00049, complete in this genome)]
1. IMP => N6-(1,2-Dicarboxyethyl)-AMP. GTP + IMP + L-Aspartate <=> GDP + Orthophosphate + N6-(1,2-Dicarboxyethyl)-AMP (R01135, EC 6.3.4.4). Catalysed by adenylosuccinate synthase: D7I47_05345.
2. N6-(1,2-Dicarboxyethyl)-AMP => AMP. N6-(1,2-Dicarboxyethyl)-AMP <=> Fumarate + AMP (R01083, EC 4.3.2.2). Catalysed by adenylosuccinate lyase: D7I47_05685.
3. AMP <=> ADP. ATP + AMP <=> 2 ADP (R00127, EC 2.7.4.3). Catalysed by adenylate kinase: D7I47_04230, D7I47_07175.
4. ADP <=> ATP. ATP + NDP <=> ADP + Nucleoside triphosphate (R00331, EC 2.7.4.6). Catalysed by nucleoside-diphosphate kinase: D7I47_00970.

[Deoxyribonucleotide biosynthesis, ADP/GDP/CDP/UDP => dATP/dGTP/dCTP/dUTP (module M00053, complete in this genome)]
1. ADP => dADP. dADP + Thioredoxin disulfide + H2O <=> Thioredoxin + ADP (R02017, EC 1.17.4.1). Catalysed by ribonucleoside-diphosphate reductase alpha chain: D7I47_02825; ribonucleoside-diphosphate reductase beta chain: D7I47_02820.
2. dADP <=> dATP. ATP + dADP <=> ADP + dATP (R01137, EC 2.7.4.6). Catalysed by nucleoside-diphosphate kinase: D7I47_00970.
3. New starting compound: GDP => dGDP. dGDP + Thioredoxin disulfide + H2O <=> GDP + Thioredoxin (R02019, EC 1.17.4.1). Catalysed by ribonucleoside-diphosphate reductase alpha chain: D7I47_02825; ribonucleoside-diphosphate reductase beta chain: D7I47_02820.
4. dGDP <=> dGTP. ATP + dGDP <=> ADP + dGTP (R01857, EC 2.7.4.6). Catalysed by nucleoside-diphosphate kinase: D7I47_00970.
5. New starting compound: CDP => dCDP. dCDP + Thioredoxin disulfide + H2O <=> Thioredoxin + CDP (R02024, EC 1.17.4.1). Catalysed by ribonucleoside-diphosphate reductase alpha chain: D7I47_02825; ribonucleoside-diphosphate reductase beta chain: D7I47_02820.
6. dCDP => dCTP. ATP + dCDP <=> ADP + dCTP (R02326, EC 2.7.4.6). Catalysed by nucleoside-diphosphate kinase: D7I47_00970.
7. New starting compound: UDP => dUDP. dUDP + Thioredoxin disulfide + H2O <=> Thioredoxin + UDP (R02018, EC 1.17.4.1). Catalysed by ribonucleoside-diphosphate reductase alpha chain: D7I47_02825; ribonucleoside-diphosphate reductase beta chain: D7I47_02820.
8. dUDP => dUTP. ATP + dUDP <=> ADP + dUTP (R02331, EC 2.7.4.6). Catalysed by nucleoside-diphosphate kinase: D7I47_00970.

[Adenine ribonucleotide degradation, AMP => Urate (module M00958, partly present)]
1. AMP => IMP. Reaction R00181. No gene is listed for this step.
2. IMP => Inosine. IMP + H2O <=> Inosine + Orthophosphate (R01126, EC 3.1.3.5). Catalysed by 5'-nucleotidase: D7I47_05105; 5'-nucleotidase: D7I47_05475.
3. From the substrate of step 1: AMP => Adenosine. AMP + H2O <=> Adenosine + Orthophosphate (R00183, EC 3.1.3.5). Catalysed by 5'-nucleotidase: D7I47_05105; 5'-nucleotidase: D7I47_05475.
4. Adenosine => Inosine. Adenosine + H2O <=> Inosine + Ammonia (R01560, EC 3.5.4.4). Catalysed by adenosine deaminase: D7I47_08580.
5. Inosine <=> Hypoxanthine. Inosine + Orthophosphate <=> Hypoxanthine + alpha-D-Ribose 1-phosphate (R01863, EC 2.4.2.1). Catalysed by purine-nucleoside phosphorylase: D7I47_08610.
6. Hypoxanthine => Xanthine. Reaction R01768 or R01769. No gene is listed for this step.
7. Xanthine => Urate. Reaction R02103 or R02107. No gene is listed for this step.

[Guanine ribonucleotide degradation, GMP => Urate (module M00959, partly present)]
1. GMP => Guanosine. GMP + H2O <=> Guanosine + Orthophosphate (R01227, EC 3.1.3.5). Catalysed by 5'-nucleotidase: D7I47_05105; 5'-nucleotidase: D7I47_05475.
2. Guanosine <=> Guanine. Guanosine + Orthophosphate <=> Guanine + alpha-D-Ribose 1-phosphate (R02147, EC 2.4.2.1). Catalysed by purine-nucleoside phosphorylase: D7I47_08610.
3. Guanine => Xanthine. Guanine + H2O <=> Xanthine + Ammonia (R01676, EC 3.5.4.3). Catalysed by guanine deaminase: guaD (D7I47_12640).
4. Xanthine => Urate. Reaction R02103 or R02107. No gene is listed for this step.

[Further reactions]
- D-Ribose 5-phosphate => 5-Phospho-alpha-D-ribose 1-diphosphate. ATP + D-Ribose 5-phosphate <=> AMP + 5-Phospho-alpha-D-ribose 1-diphosphate (R01049, EC 2.7.6.1). Catalysed by ribose-phosphate pyrophosphokinase: D7I47_09020.
- 1-(5'-Phosphoribosyl)-5-amino-4-imidazolecarboxamide <=> 5-Amino-4-imidazolecarboxyamide. 1-(5'-Phosphoribosyl)-5-amino-4-imidazolecarboxamide + Diphosphate <=> 5-Amino-4-imidazolecarboxyamide + 5-Phospho-alpha-D-ribose 1-diphosphate (R04378, EC 2.4.2.7). Catalysed by adenine phosphoribosyltransferase: D7I47_14345.
- Hypoxanthine => IMP. IMP + Diphosphate <=> Hypoxanthine + 5-Phospho-alpha-D-ribose 1-diphosphate (R01132, EC 2.4.2.8). Catalysed by hypoxanthine phosphoribosyltransferase: hpt (D7I47_04995).
- Adenine <=> Deoxyadenosine. Deoxyadenosine + Orthophosphate <=> Adenine + 2-Deoxy-D-ribose 1-phosphate (R02557, EC 2.4.2.1). Catalysed by purine-nucleoside phosphorylase: D7I47_08610.
- dAMP <=> dADP. ATP + dAMP <=> ADP + dADP (R01547, EC 2.7.4.3). Catalysed by adenylate kinase: D7I47_04230, D7I47_07175.
- dAMP <=> Deoxyadenosine. dAMP + H2O <=> Deoxyadenosine + Orthophosphate (R02088, EC 3.1.3.5). Catalysed by 5'-nucleotidase: D7I47_05105; 5'-nucleotidase: D7I47_05475.
- Deoxyadenosine => Deoxyinosine. Deoxyadenosine + H2O <=> Deoxyinosine + Ammonia (R02556, EC 3.5.4.4). Catalysed by adenosine deaminase: D7I47_08580.
- Deoxyinosine <=> Hypoxanthine. Deoxyinosine + Orthophosphate <=> Hypoxanthine + 2-Deoxy-D-ribose 1-phosphate (R02748, EC 2.4.2.1). Catalysed by purine-nucleoside phosphorylase: D7I47_08610.
- AMP <=> Adenine. AMP + Diphosphate <=> Adenine + 5-Phospho-alpha-D-ribose 1-diphosphate (R00190, EC 2.4.2.7). Catalysed by adenine phosphoribosyltransferase: D7I47_14345.
- Adenosine <=> Adenine. Adenosine + Orthophosphate <=> Adenine + alpha-D-Ribose 1-phosphate (R01561, EC 2.4.2.1). Catalysed by purine-nucleoside phosphorylase: D7I47_08610.
- Xanthine => Xanthosine 5'-phosphate. Xanthosine 5'-phosphate + Diphosphate <=> Xanthine + 5-Phospho-alpha-D-ribose 1-diphosphate (R02142, EC 2.4.2.8). Catalysed by hypoxanthine phosphoribosyltransferase: hpt.
- Xanthosine 5'-phosphate => Xanthosine. Xanthosine 5'-phosphate + H2O <=> Xanthosine + Orthophosphate (R02719, EC 3.1.3.5). Catalysed by 5'-nucleotidase: D7I47_05105; 5'-nucleotidase: D7I47_05475.
- Xanthosine <=> Xanthine. Xanthosine + Orthophosphate <=> Xanthine + alpha-D-Ribose 1-phosphate (R02297, EC 2.4.2.1). Catalysed by purine-nucleoside phosphorylase: D7I47_08610.
- Urea => HCO3- + Ammonia. Urea + 2 H2O <=> HCO3- + 2 Ammonia (R13420, EC 3.5.1.5). Catalysed by urease subunit alpha: D7I47_03325; urease subunit beta: ureB (D7I47_03320); urease subunit gamma: D7I47_03315.
- ADP => P1,P4-Bis(5'-adenosyl)tetraphosphate. ADP + ATP <=> Orthophosphate + P1,P4-Bis(5'-adenosyl)tetraphosphate (R00126, EC 2.7.7.53). Catalysed by ATP adenylyltransferase: D7I47_13290.
- 3',5'-Cyclic AMP => AMP. 3',5'-Cyclic AMP + H2O <=> AMP (R00191, EC 3.1.4.53). Catalysed by 3',5'-cyclic-AMP phosphodiesterase: D7I47_10305.
- GMP => IMP. IMP + Ammonia + NADP+ <=> GMP + NADPH + H+ (R01134, EC 1.7.1.7). Catalysed by GMP reductase: D7I47_11050.
- Guanine => GMP. GMP + Diphosphate <=> Guanine + 5-Phospho-alpha-D-ribose 1-diphosphate (R01229, EC 2.4.2.8). Catalysed by hypoxanthine phosphoribosyltransferase: hpt.
- dGTP => dGMP. dGTP + H2O <=> dGMP + Diphosphate (R01855, EC 3.6.1.-). Catalysed by XTP/dITP diphosphohydrolase: rdgB (D7I47_10850).
- dGMP <=> Deoxyguanosine. dGMP + H2O <=> Deoxyguanosine + Orthophosphate (R01968, EC 3.1.3.5). Catalysed by 5'-nucleotidase: D7I47_05105; 5'-nucleotidase: D7I47_05475.
- dGMP <=> dGDP. ATP + dGMP <=> ADP + dGDP (R02090, EC 2.7.4.8). Catalysed by guanylate kinase: D7I47_13095.
- N6-Succino-2-amino-2'-deoxyadenylate => dZMP. N6-Succino-2-amino-2'-deoxyadenylate <=> dZMP + Fumarate (R12851, EC 4.3.2.2). Catalysed by adenylosuccinate lyase: D7I47_05685.
- dZMP => dZDP. dZMP + ATP <=> dZDP + ADP (R12852, EC 2.7.4.8). Catalysed by guanylate kinase: D7I47_13095.
- dZDP => dZTP. dZDP + ATP <=> dZTP + ADP (R12853, EC 2.7.4.6). Catalysed by nucleoside-diphosphate kinase: D7I47_00970.
- Deoxyguanosine <=> Guanine. Deoxyguanosine + Orthophosphate <=> Guanine + 2-Deoxy-D-ribose 1-phosphate (R01969, EC 2.4.2.1). Catalysed by purine-nucleoside phosphorylase: D7I47_08610.
- dGTP => Deoxyguanosine. dGTP + H2O <=> Deoxyguanosine + Triphosphate (R01856, EC 3.1.5.1). Catalysed by dGTPase: D7I47_12170.
- GTP => Guanosine 3'-diphosphate 5'-triphosphate. ATP + GTP <=> AMP + Guanosine 3'-diphosphate 5'-triphosphate (R00429, EC 2.7.6.5). Catalysed by GTP diphosphokinase / guanosine-3',5'-bis(diphosphate) 3'-diphosphatase: D7I47_13230; GTP pyrophosphokinase: D7I47_04580.
- Guanosine 3',5'-bis(diphosphate) <=> GDP. Guanosine 3',5'-bis(diphosphate) + H2O <=> GDP + Diphosphate (R00336, EC 3.1.7.2). Catalysed by GTP diphosphokinase / guanosine-3',5'-bis(diphosphate) 3'-diphosphatase: D7I47_13230.
- IDP <=> ITP. ATP + IDP <=> ADP + ITP (R00722, EC 2.7.4.6). Catalysed by nucleoside-diphosphate kinase: D7I47_00970.
- ITP => IMP. ITP + H2O <=> IMP + Diphosphate (R00720, EC 3.6.1.66). Catalysed by XTP/dITP diphosphohydrolase: rdgB.
- alpha-D-Ribose 1-phosphate <=> D-Ribose 5-phosphate (R01057, EC 5.4.2.2). Catalysed by phosphoglucomutase: D7I47_06780.
- XTP => Xanthosine 5'-phosphate. XTP + H2O <=> Xanthosine 5'-phosphate + Diphosphate (R02720, EC 3.6.1.66). Catalysed by XTP/dITP diphosphohydrolase: rdgB.
- dIDP <=> dITP. ATP + dIDP <=> ADP + dITP (R03530, EC 2.7.4.6). Catalysed by nucleoside-diphosphate kinase: D7I47_00970.
- dITP => 2'-Deoxyinosine 5'-phosphate. dITP + H2O <=> 2'-Deoxyinosine 5'-phosphate + Diphosphate (R03531, EC 3.6.1.66). Catalysed by XTP/dITP diphosphohydrolase: rdgB.
- Adenylyl sulfate => P1,P4-Bis(5'-adenosyl)tetraphosphate. Adenylyl sulfate + ATP <=> Sulfate + P1,P4-Bis(5'-adenosyl)tetraphosphate (R01618, EC 2.7.7.53). Catalysed by ATP adenylyltransferase: D7I47_13290.

[Compounds on the reference map, across all species]
ATP; ADP; CO2; Ammonia; AMP; GDP; Glycine; DNA; GTP; RNA; Glyoxylate; 3'-Phosphoadenylyl sulfate; Adenosine 3',5'-bisphosphate; Sulfate; L-Glutamine; ITP; Urea; IDP; D-Ribose 5-phosphate; 5-Phospho-alpha-D-ribose 1-diphosphate; IMP; dATP; GMP; Adenine; Carbamoyl phosphate; dADP; Oxalate; Adenosine; Adenylyl sulfate; Guanine; Hypoxanthine; dGTP; HCO3-; Inosine; ADP-ribose; Deoxyguanosine; dAMP; dGDP; dGMP; Urate; Xanthine; Guanosine; Allantoate; Deoxyadenosine; 3',5'-Cyclic AMP; (S)-Ureidoglycolate; alpha-D-Ribose 1-phosphate; Xanthosine 5'-phosphate; XTP; Oxalureate; 3',5'-Cyclic GMP; Guanosine 3',5'-bis(diphosphate); P1,P4-Bis(5'-adenosyl)tetraphosphate; P1,P4-Bis(5'-guanosyl) tetraphosphate; dIDP; dITP; 3'-AMP; Oxamate; Xanthosine; (S)-Ureidoglycine; (R)(-)-Allantoin; (S)-Allantoin; 2',3'-Cyclic AMP; N-Formiminoglycine; 5-Phosphoribosylamine; Aminoimidazole ribotide; Adenosine tetraphosphate; Inosine 5'-tetraphosphate; N6-(1,2-Dicarboxyethyl)-AMP; 5'-Phosphoribosylglycinamide; 5-Amino-4-imidazolecarboxyamide; 5'-Phosphoribosyl-N-formylglycinamide; P1,P4-Bis(5'-xanthosyl) tetraphosphate; Guanosine 3'-diphosphate 5'-triphosphate; 2-(Formamido)-N1-(5'-phosphoribosyl)acetamidine; 1-(5'-Phosphoribosyl)-5-amino-4-imidazolecarboxamide; 1-(5'-Phosphoribosyl)-5-formamido-4-imidazolecarboxamide; 1-(5-Phospho-D-ribosyl)-5-amino-4-imidazolecarboxylate; 1-(5'-Phosphoribosyl)-5-amino-4-(N-succinocarboxamide)-imidazole; 5-Aminoimidazole; Deoxyinosine; Urate-3-ribonucleoside; 5-Ureido-4-imidazole carboxylate; 5-Amino-4-imidazole carboxylate; Acetyl adenylate; Guanosine 3'-phosphate; 2',3'-Cyclic GMP; Imidazolone; 2'-Deoxyinosine 5'-phosphate; P1,P3-Bis(5'-adenosyl) triphosphate; 5'-Benzoylphosphoadenosine; 5'-Butyrylphosphoinosine; 5-Hydroxyisourate; 5-Hydroxy-2-oxo-4-ureido-2,5-dihydro-1H-imidazole-5-carboxylate; 5-Carboxyamino-1-(5-phospho-D-ribosyl)imidazole; N6-Succino-2-amino-2'-deoxyadenylate; dZMP; dZDP; dZTP; 8-Hydroxyadenine; 2,8-Dihydroxyadenine

[Modules complete in this genome]
- De novo purine biosynthesis, PRPP + glutamine => IMP (M00048)
- Adenine ribonucleotide biosynthesis, IMP => ADP,ATP (M00049)
- Guanine ribonucleotide biosynthesis, IMP => GDP,GTP (M00050)
- Deoxyribonucleotide biosynthesis, ADP/GDP/CDP/UDP => dATP/dGTP/dCTP/dUTP (M00053)
- PRPP biosynthesis, ribose-5P => PRPP (M00005)

[Related pathways]
- Pentose phosphate pathway; Arginine biosynthesis; Alanine, aspartate and glutamate metabolism; Glycine, serine and threonine metabolism; Histidine metabolism; Glyoxylate and dicarboxylate metabolism; Thiamine metabolism; Riboflavin metabolism; Folate biosynthesis
